# RNA biosynthesis > organelle machinery > RNA polymerase activities

Organism: Musa acuminata
Source: MapMan bin assignment (PLAZA 5.0)

RNA biosynthesis > organelle machinery > RNA polymerase activities > nuclear-encoded organellar RNA polymerase (NEP) (6):
Ma01_g00240 Ma01_g00250 Ma01_g00260 Ma01_g00270 Ma01_g09190 Ma03_g29400

RNA biosynthesis > organelle machinery > RNA polymerase activities > plastid-encoded RNA polymerase (PEP) complex (28):
Ma00_g01170, Ma01_g11570, Ma01_g19290, Ma02_g08200, Ma03_g10080, Ma04_g19120, Ma04_g19130, Ma05_g02380, Ma05_g03500, Ma05_g12140, Ma05_g19180, Ma05_g21140, Ma05_g22970, Ma06_g03060, Ma07_g22390, Ma07_g24520, Ma08_g26620, Ma08_g27780, Ma08_g28950, Ma10_g02300, Ma10_g07880, Ma10_g07890, Ma10_g07900, Ma10_g13930, Ma10_g27120,
Ma10_g27140, Ma11_g00740, Ma11_g21880

Identifier: 15.6.1
Parent bin: RNA biosynthesis > organelle machinery
Child terms with annotated genes: RNA biosynthesis > organelle machinery > RNA polymerase activities > nuclear-encoded organellar RNA polymerase (NEP) (6); RNA biosynthesis > organelle machinery > RNA polymerase activities > plastid-encoded RNA polymerase (PEP) complex (28)
